Siroheme biosynthesis in Kocuria marina subsp. indica

Class: Porphyrin-containing compound metabolism. Proteins placed by automatic annotation (unreviewed entries).

Sub-pathway: sirohydrochlorin from precorrin-2
Step 1 of 1: precorrin-2 dehydrogenase (EC 1.3.1.76). Genes: SAMN06296028_11540 (A0A1X7DTY2)
  precorrin-2 + NAD(+) = sirohydrochlorin + NADH + 2 H(+) [RHEA:15613]
